Calvin cycle in Roseomonas mucosa

Class: Carbohydrate biosynthesis. Proteins placed by automatic annotation (unreviewed entries).

Member: fructose-bisphosphate aldolase (EC 4.1.2.13). Genes: APZ41_005010 (A0A1S8D7G0)
  beta-D-fructose 1,6-bisphosphate = D-glyceraldehyde 3-phosphate + dihydroxyacetone phosphate [RHEA:14729]
